Pathway: Pancreatic cancer - Perognathus longimembris pacificus (Pacific pocket mouse)
KEGG pathway plop05212
Organism: Perognathus longimembris pacificus (Pacific pocket mouse) (Eukaryotes > Animals > Mammals > Rodents)
The steps and any description are KEGG's general ones. This genome's genes are matched to them by orthology.
Class: Human Diseases > Cancer: specific types

Interactions and regulation (reference wiring, genes placed by orthology):
  Key: -> activation, -| inhibition, => induced expression, =| repressed expression, --- binding, -+- dissociation, ..> indirect effect, -/- lost interaction, ... state change.
  Kras -> Pik3cb group (Pik3cb, Pik3ca, Pik3cd, Pik3r2, Pik3r3, Pik3r1); Braf/Raf1/Araf; Ralgds group (Ralgds, 125344534 [RALGDS], 125344567 [RALGDS], 125344605 [RALGDS], 125352435 [RALGDS], 125352446 [RALGDS], 125352469 [RALGDS], 125364257 [RALGDS])
  Braf/Raf1/Araf -> Map2k1 (phosphorylation)
  Map2k1 -> Mapk3/Mapk1; Mapk9/Mapk8/Mapk10 (phosphorylation)
  Ralgds group -> Rala/Ralb/125339312 [RALB]
  Rala/Ralb/125339312 [RALB] -> Ralbp1; Pld1/Pld2
  Pld1/Pld2 -> Phosphatidate
  Ralbp1 -| Rac1 group (Rac1, Cdc42, Rac2, Rac3, 125343037 [RAC1], 125345861 [CDC42])
  Phosphatidylinositol-3,4,5-trisphosphate -> Pik3cb group; Arhgef6; Akt2 group (Akt2, Akt3, Akt1, 125363440 [AKT])
  Arhgef6 -> Rac2 group (Rac1, Rac2, Rac3, 125343037 [RAC1])
  Rac2 group -> Nfkb1/Rela
  Akt2 group -> Chuk/Ikbkb/Ikbkg (phosphorylation)
  Akt2 group -| Bad; Casp9 (phosphorylation)
  Bad -| Bcl2l1
  Chuk/Ikbkb/Ikbkg -> Nfkb1/Rela
  Tgfa -> Egfr
  Egfr --- Erbb2
  Egf -> Egfr
  the complex of Erbb2 + Egfr -> Jak1
  the complex of Erbb2 + Egfr ..> Pik3cb group
  Pik3cb group -> Phosphatidylinositol-3,4,5-trisphosphate
  Akt2 group -> Bcl2l1
  Akt2 group ..> Nfkb1/Rela
  Akt2 group -> Mtor (phosphorylation)
  Mtor -> Rps6kb2/Rps6kb1
  Nfkb1/Rela => Vegfa
  Jak1 -> Stat3; Stat1 (phosphorylation)
  Stat1 => Vegfa
  Stat3 => Vegfa
  125360604 [CDKN2A] -+- Cdk4/Cdk6 (missing interaction)
  Cdk4/Cdk6 --- Ccnd1
  Tp53 -/- Cdkn1a; Gadd45g/Gadd45b/Gadd45a; Bax; Bak1; Ddb2; Polk
  the complex of Cdk4/Cdk6 + Ccnd1 phosphorylates Rb1
  Rb1 -+- E2f1/E2f2/E2f3
  Tgfb1/Tgfb2/Tgfb3 -> the complex of Tgfbr1 + Tgfbr2
  the complex of Tgfbr1 + Tgfbr2 -> Smad2/Smad3 (phosphorylation)
  Smad2/Smad3 --- Smad4
  Tgfbr1 --- Tgfbr2
  Brca2 --- Rad51

Genes:
  Pik3cb (125342393): phosphatidylinositol 4,5-bisphosphate 3-kinase catalytic subunit beta isoform [K00922; EC 2.7.1.153]
  Pik3ca (125351954): phosphatidylinositol 4,5-bisphosphate 3-kinase catalytic subunit alpha isoform [K00922; EC 2.7.1.153]
  Pik3cd (125354550): LOW QUALITY PROTEIN: phosphatidylinositol 4,5-bisphosphate 3-kinase catalytic subunit delta isoform [K00922; EC 2.7.1.153]
  Pld1 (125351980): phospholipase D1 isoform X1 [K01115; EC 3.1.4.4]
  Pld2 (125365880): phospholipase D2 isoform X1 [K01115; EC 3.1.4.4]
  Cdk4 (125362060): cyclin-dependent kinase 4 [K02089; EC 2.7.11.22]
  Cdk6 (125347003): cyclin-dependent kinase 6 [K02091; EC 2.7.11.22]
  Bad (125362685): bcl2-associated agonist of cell death isoform X1 [K02158]
  Bax (125338870): apoptosis regulator BAX [K02159]
  Nfkb1 (125341680): nuclear factor NF-kappa-B p105 subunit isoform X1 [K02580]
  Pik3r2 (125348916): phosphatidylinositol 3-kinase regulatory subunit beta [K02649]
  Pik3r3 (125355095): phosphatidylinositol 3-kinase regulatory subunit gamma [K02649]
  Pik3r1 (125367817): phosphatidylinositol 3-kinase regulatory subunit alpha isoform X1 [K02649]
  Polk (125367608): DNA polymerase kappa [K03511; EC 2.7.7.7]
  Egf (125341585): pro-epidermal growth factor isoform X1 [K04357]
  Egfr (125346757): epidermal growth factor receptor isoform X1 [K04361; EC 2.7.10.1]
  Braf (125347225): serine/threonine-protein kinase B-raf isoform X1 [K04365; EC 2.7.11.1]
  Raf1 (125358819): RAF proto-oncogene serine/threonine-protein kinase isoform X1 [K04366; EC 2.7.11.1]
  Map2k1 (125340362): dual specificity mitogen-activated protein kinase kinase 1 [K04368; EC 2.7.12.2]
  Mapk3 (125340801): mitogen-activated protein kinase 3 [K04371; EC 2.7.11.24]
  Mapk1 (125349325): mitogen-activated protein kinase 1 [K04371; EC 2.7.11.24]
  Tgfbr2 (125353128): TGF-beta receptor type-2 isoform X1 [K04388; EC 2.7.11.30]
  125343037: LOW QUALITY PROTEIN: ras-related C3 botulinum toxin substrate 1-like [K04392]
  Rac1 (125366701): ras-related C3 botulinum toxin substrate 1 isoform X1 [K04392]
  125345861: cell division control protein 42 homolog [K04393]
  Cdc42 (125354689): cell division control protein 42 homolog [K04393]
  Casp9 (125354603): caspase-9 [K04399; EC 3.4.22.62]
  Gadd45g (125346769): growth arrest and DNA damage-inducible protein GADD45 gamma [K04402]
  Gadd45b (125348658): growth arrest and DNA damage-inducible protein GADD45 beta [K04402]
  Gadd45a (125355283): growth arrest and DNA damage-inducible protein GADD45 alpha [K04402]
  Mapk9 (125341845): mitogen-activated protein kinase 9 isoform X1 [K04440; EC 2.7.11.24]
  Mapk8 (125346549): mitogen-activated protein kinase 8 isoform X1 [K04440; EC 2.7.11.24]
  Mapk10 (125364712): mitogen-activated protein kinase 10 isoform X1 [K04440; EC 2.7.11.24]
  Tp53 (125365886): cellular tumor antigen p53 [K04451]
  Akt2 (125338979): RAC-beta serine/threonine-protein kinase [K04456; EC 2.7.11.1]
  Akt3 (125359645): RAC-gamma serine/threonine-protein kinase isoform X1 [K04456; EC 2.7.11.1]
  125363440: RAC serine/threonine-protein kinase [K04456; EC 2.7.11.1]
  Akt1 (125363452): RAC-alpha serine/threonine-protein kinase [K04456; EC 2.7.11.1]
  Chuk (125346167): inhibitor of nuclear factor kappa-B kinase subunit alpha isoform X1 [K04467; EC 2.7.11.10]
  Rad51 (125340734): DNA repair protein RAD51 homolog 1 isoform X1 [K04482]
  Smad2 (125364233): mothers against decapentaplegic homolog 2 [K04500]
  Smad4 (125364252): mothers against decapentaplegic homolog 4 isoform X1 [K04501]
  Ccnd1 (125362637): G1/S-specific cyclin-D1 [K04503]
  Bcl2l1 (125353354): bcl-2-like protein 1 isoform X1 [K04570]
  Tgfbr1 (125345915): TGF-beta receptor type-1 isoform X1 [K04674; EC 2.7.11.30]
  Rps6kb2 (125361319): ribosomal protein S6 kinase beta-2 isoform X1 [K04688; EC 2.7.11.1]
  Rps6kb1 (125366566): ribosomal protein S6 kinase beta-1 isoform X1 [K04688; EC 2.7.11.1]
  Stat3 (125366353): signal transducer and activator of transcription 3 isoform X1 [K04692]
  Rela (125361933): transcription factor p65 isoform X1 [K04735]
  Erbb2 (125365164): receptor tyrosine-protein kinase erbB-2 isoform X1 [K05083; EC 2.7.10.1]
  Vegfa (125352543): LOW QUALITY PROTEIN: vascular endothelial growth factor A [K05448]
  Arhgef6 (125344282): Rho guanine nucleotide exchange factor 6 [K05729]
  Rb1 (125348277): retinoblastoma-associated protein isoform X1 [K06618]
  E2f3 (125352980): transcription factor E2F3 isoform X1 [K06620]
  125360604: cyclin-dependent kinase inhibitor 2A [K06621]
  Cdkn1a (125352645): cyclin-dependent kinase inhibitor 1 [K06625]
  Mtor (125354571): serine/threonine-protein kinase mTOR [K07203; EC 2.7.11.1]
  Ikbkb (125339226): inhibitor of nuclear factor kappa-B kinase subunit beta [K07209; EC 2.7.11.10]
  Ikbkg (125343265): NF-kappa-B essential modulator isoform X1 [K07210]
  Kras (125342925): GTPase KRas isoform X1 [K07827]
  Rala (125346686): ras-related protein Ral-A [K07834]
  125339312: ras-related protein Ral-B-like [K07835]
  Ralb (125368361): ras-related protein Ral-B [K07835]
  Rac2 (125353732): ras-related C3 botulinum toxin substrate 2 [K07860]
  Rac3 (125365137): ras-related C3 botulinum toxin substrate 3 isoform X1 [K07861]
  125344534: ral guanine nucleotide dissociation stimulator-like [K08732]
  125344567: ral guanine nucleotide dissociation stimulator-like [K08732]
  125344605: ral guanine nucleotide dissociation stimulator-like [K08732]
  Ralgds (125350781): ral guanine nucleotide dissociation stimulator isoform X1 [K08732]
  125352435: LOW QUALITY PROTEIN: ral guanine nucleotide dissociation stimulator-like [K08732]
  125352446: LOW QUALITY PROTEIN: ral guanine nucleotide dissociation stimulator-like [K08732]
  125352469: LOW QUALITY PROTEIN: ral guanine nucleotide dissociation stimulator-like [K08732]
  125364257: LOW QUALITY PROTEIN: ral guanine nucleotide dissociation stimulator-like [K08732]
  Ralbp1 (125363894): RalA-binding protein 1 [K08773]
  Tgfa (125356867): protransforming growth factor alpha isoform X1 [K08774]
  Brca2 (125348364): breast cancer type 2 susceptibility protein isoform X1 [K08775]
  Araf (125343344): serine/threonine-protein kinase A-Raf [K08845; EC 2.7.11.1]
  E2f2 (125354710): transcription factor E2F2 [K09389]
  Ddb2 (125362234): DNA damage-binding protein 2 isoform X1 [K10140]
  Jak1 (125355256): tyrosine-protein kinase JAK1 [K11217; EC 2.7.10.2]
  Stat1 (125350458): signal transducer and activator of transcription 1-alpha/beta [K11220]
  Tgfb1 (125338685): transforming growth factor beta-1 proprotein isoform X1 [K13375]
  Tgfb2 (125359114): transforming growth factor beta-2 proprotein isoform X1 [K13376]
  Tgfb3 (125363309): transforming growth factor beta-3 proprotein [K13377]
  Bak1 (125352692): bcl-2 homologous antagonist/killer [K14021]
  E2f1 (125352360): transcription factor E2F1 [K17454]
  Smad3 (125341157): mothers against decapentaplegic homolog 3 [K23605]
